Cadherin signaling - Ostrinia furnacalis (Asian corn borer)
KEGG pathway ofu04519
Organism: Ostrinia furnacalis (Asian corn borer) (Eukaryotes > Animals > Insects > Lepidoptera)
Genes are placed on KEGG's reference pathway by orthology. The organism may not use every step.

Interactions and regulation (reference wiring, genes placed by orthology)
The complex of Abi + HSPC300 + Hem + Sra-1 activates Arpc5 group (Arpc5, Arpc4, Arpc3A, Arpc1, Arp3, Arpc2, 114353840 [ACTR2], 114361213 [ACTR2]).
Arpc5 group activates 114354791 [ACTB_G1] group (114354791 [ACTB_G1], 114354797 [ACTB_G1], 114358245 [ACTB_G1], 114366695 [ACTB_G1]).
wg group (wg, Wnt6, Wnt2, Wnt10, 114364898 [WNT4], 114363551 [WNT11]) activates the complex of arr + fz2 group (fz2, fz, fz4, 114357788 [FZD9_10]).
The complex of arr + fz2 group activates 114353302 [DVL].
114353302 [DVL] inhibits the complex of sgg + Axn + 114352794 [APC].
114353394 [CDH23] dissociates from p120ctn and 114359126 [CTNNB1].
p120ctn activates Vav.
p120ctn inhibits Rho1.
Vav activates Cdc42 and Mtl/RhoL/114365888 [RAC1].
Rho1 activates rock1.
rock1 indirectly activates IKKbeta.
IKKbeta activates cact by phosphorylation.
cact dissociates from 114364869 [NFKB1]/114364871 [NFKB1].
114359126 [CTNNB1] indirectly activates 114359126 [CTNNB1].
114359126 [CTNNB1] dissociates from alpha-Cat.
114359126 [CTNNB1] activates the complex of pan + 114362668 [EP300].
alpha-Cat inhibits IKKbeta.
sgg inhibits 114359126 [CTNNB1] by phosphorylation.
Axn activates the complex of sgg + 114352794 [APC] + CKIalpha.
114353394 [CDH23] binds 114359126 [CTNNB1] and p120ctn.
114353394 [CDH23] activates Egfr and Cad96Ca.
p120ctn activates 114355711 [ARHGAP35].
114355711 [ARHGAP35] inhibits Rho1.
114359126 [CTNNB1] binds alpha-Cat.
alpha-Cat binds jub, 114354791 [ACTB_G1] group and cno group (cno, pyd, Vinc, Actn, 114366662 [VCL]).
alpha-Cat activates the complex of 114362840 [WWC1] + 114360843 [NF2]/114363870 [NF2].
jub indirectly activates the complex of scalloped + yki.
jub inhibits the complex of wts + mats.
The complex of wts + mats inhibits the complex of scalloped + yki by phosphorylation.
cno group binds 114354791 [ACTB_G1] group.
114362840 [WWC1] activates the complex of wts + mats.
114360843 [NF2]/114363870 [NF2] activates the complex of sav + hpo.
The complex of sav + hpo activates wts by phosphorylation.
Tao activates lic by phosphorylation.
lic activates P38mapk by phosphorylation.
P38mapk activates Tao.
Egfr indirectly activates Ras64B/Ras85D/114354357 [MRAS].
Dsor1 activates rl by phosphorylation.
The complex of Abi + HSPC300 + Hem + Sra-1 activates Arpc5 group.
114354791 [ACTB_G1] group indirectly activates rdl1 group (rdl1, Lcch3, 114361148 [GABRA], 114352713 [GABRB]).
Sur-8/114362933 [SHOC2] activates Ras64B/Ras85D/114354357 [MRAS].
Cad99C binds 114353394 [CDH23].
114353394 [CDH23] binds Sans/114351280 [USH1C].
Sans/114351280 [USH1C] binds Myo61F group (Myo61F, Myo31DF, ck, 114354788 [MYO1], 114355869 [MYO7A]).
114353394 [CDH23] binds Cad99C.
Cad99C binds the complex of Tmhs/114362017 [LHFPL] + 114352377 [TMIE] + Tmc/114352984 [TMC]/114354848 [TMC] + 114358198 [CIB2].
wg group activates the complex of arr + fz2 group.
The complex of arr + fz2 group indirectly activates 114359126 [CTNNB1].
114359126 [CTNNB1] activates the complex of pan + 114362668 [EP300].
ds binds ft.
ft binds 114366709 [AMOTL], the complex of Patj + sdt and Gug.
stan binds the complex of stan + Vang.
kug binds Gug, Abi group (Abi, Hem, Sra-1, HSPC300) and 114365785 [ENAH].
Vang activates 114356821 [PRICKLE].
114363551 [WNT11] activates the complex of stan + fz2 group.
The complex of stan + fz2 group activates 114353302 [DVL].
114353302 [DVL] activates 114364653 [DAAM].
114353302 [DVL] indirectly activates Mtl/RhoL/114365888 [RAC1].
114364653 [DAAM] dissociates from Rho1.

Genes
114353394: protocadherin Fat 1-like [K06813]
p120ctn (114352316): catenin delta-2-like isoform X1 [K23491]
Vav (114351657): protein vav isoform X1 [K05730]
Cdc42 (114366183): cdc42 homolog [K04393]
Mtl (114360188): ras-related C3 botulinum toxin substrate 1 [K04392]
RhoL (114363530): ras-like GTP-binding protein RhoL [K04392]
114365888: ras-related protein Rac1 [K04392]
Rho1 (114350995): ras-like GTP-binding protein Rho1 isoform X1 [K04513]
rock1 (114349606): rho-associated protein kinase 2 isoform X1 [K04514; EC 2.7.11.39]
114359126: armadillo segment polarity protein [K02105]
114364898: protein Wnt-1-like [K00408]
Wnt6 (114355137): protein Wnt-6 isoform X1 [K00445]
Wnt2 (114355228): protein Wnt-7b-like [K00572]
Wnt10 (114355136): protein Wnt-10a [K01357]
114363551: protein Wnt-11-like [K01384]
wg (114355123): protein Wnt-1 [K03209]
fz4 (114354038): frizzled-4 [K02354]
fz2 (114359827): frizzled-2 [K02375]
fz (114364729): frizzled-7-B [K02432]
114357788: LOW QUALITY PROTEIN: frizzled-9-like [K02842]
arr (114365247): low-density lipoprotein receptor-related protein 6 [K03068]
114353302: segment polarity protein dishevelled homolog DVL-3 [K02353]
sgg (114350107): glycogen synthase kinase-3 beta [K03083; EC 2.7.11.26]
Axn (114354421): axin [K02157]
114352794: LOW QUALITY PROTEIN: adenomatous polyposis coli protein-like [K02085]
pan (114365195): protein pangolin, isoforms A/H/I/S-like isoform X1 [K04491]
114362668: CREB-binding protein-like isoform X1 [K04498; EC 2.3.1.48]
alpha-Cat (114350451): catenin alpha isoform X1 [K05691]
IKKbeta (114357143): inhibitor of nuclear factor kappa-B kinase subunit alpha [K07209; EC 2.7.11.10]
cact (114349973): NF-kappa-B inhibitor cactus [K04734]
114364869: nuclear factor NF-kappa-B p110 subunit-like isoform X1 [K02580]
114364871: nuclear factor NF-kappa-B p105 subunit-like isoform X1 [K02580]
114362840: LOW QUALITY PROTEIN: protein kibra-like [K16685]
114360843: merlin-like [K16684]
114363870: LOW QUALITY PROTEIN: merlin [K16684]
mats (114354781): MOB kinase activator-like 1 [K06685]
wts (114359053): LOW QUALITY PROTEIN: serine/threonine-protein kinase Warts [K08791; EC 2.7.11.1]
hpo (114361569): serine/threonine-protein kinase 3 isoform X1 [K04412]
sav (114352266): scaffold protein salvador [K16686]
yki (114365765): transcriptional coactivator YAP1-like isoform X1 [K16687]
scalloped (114350738): protein scalloped isoform X1 [K09448]
jub (114357361): LIM domain-containing protein jub [K16682]
114354791: actin, cytoplasmic A3a [K05692]
114354797: actin-5C [K05692]
114358245: actin, muscle [K05692]
114366695: actin, muscle-type A2 [K05692]
cno (114358933): afadin isoform X1 [K05702]
pyd (114365412): tight junction protein ZO-1 [K05701]
Vinc (114361350): vinculin [K05700]
114366662: vinculin-like isoform X1 [K05700]
Actn (114350102): alpha-actinin, sarcomeric isoform X1 [K05699]
114355711: rho GTPase-activating protein 190-like [K05732]
Egfr (114362521): epidermal growth factor receptor [K04361; EC 2.7.10.1]
Cad96Ca (114364010): tyrosine kinase receptor Cad96Ca isoform X1 [K04362; EC 2.7.10.1]
Ras85D (114364512): GTPase HRas [K07827]
114354357: ras-related protein M-Ras-like isoform X1 [K07831]
Ras64B (114355540): ras-like protein 2 [K07830]
Dsor1 (114362094): dual specificity mitogen-activated protein kinase kinase dSOR1 [K04368; EC 2.7.12.2]
rl (114366530): mitogen-activated protein kinase 1 [K04371; EC 2.7.11.24]
Sur-8 (114360184): leucine-rich repeat protein soc-2 homolog [K19613]
114362933: protein scribble homolog [K19613]
14-3-3zeta (114364418): 14-3-3 protein zeta isoform X1 [K16197]
14-3-3epsilon (114357328): 14-3-3 protein epsilon [K06630]
Hem (114361856): membrane-associated protein Hem [K05750]
Abi (114365705): abl interactor 2 [K05751]
Sra-1 (114359307): cytoplasmic FMR1-interacting protein isoform X1 [K05749]
HSPC300 (114364384): probable protein BRICK1-A [K05752]
114353840: actin-related protein 2 [K17260]
114361213: actin-related protein 2 [K17260]
Arp3 (114351227): actin-related protein 3 [K18584]
Arpc1 (114359835): actin-related protein 2/3 complex subunit 1A-A [K05757]
Arpc2 (114352376): actin-related protein 2/3 complex subunit 2 [K05758]
Arpc3A (114361927): actin-related protein 2/3 complex subunit 3 isoform X1 [K05756]
Arpc4 (114358983): actin-related protein 2/3 complex subunit 4 [K05755]
Arpc5 (114360981): actin-related protein 2/3 complex subunit 5-B [K05754]
114355341: focal adhesion kinase 1-like isoform X1 [K05725; EC 2.7.10.2]
CKIalpha (114358737): casein kinase I-like [K08957; EC 2.7.11.1]
114353679: LOW QUALITY PROTEIN: disintegrin and metalloproteinase domain-containing protein 10-like [K06704; EC 3.4.24.81]
kuz (114361841): disintegrin and metalloproteinase domain-containing protein 10 isoform X1 [K06704; EC 3.4.24.81]
114366719: uncharacterized protein LOC114366719 [K06704; EC 3.4.24.81]
Psn (114364535): presenilin-1 isoform X1 [K04505; EC 3.4.23.-]
pen-2 (114352727): gamma-secretase subunit pen-2 [K06170]
Nct (114356648): nicastrin [K06171]
aph-1 (114357170): gamma-secretase subunit Aph-1 [K06172]
114350053: serine/threonine-protein phosphatase PP1-beta catalytic subunit [K06269; EC 3.1.3.16]
114358639: serine/threonine-protein phosphatase alpha-2 isoform [K06269; EC 3.1.3.16]
dnt (114356995): tyrosine-protein kinase Drl [K05128; EC 2.7.10.1]
114364944: tyrosine-protein kinase RYK-like [K05128; EC 2.7.10.1]
Tao (114350592): serine/threonine-protein kinase Tao [K04429; EC 2.7.11.1]
lic (114360674): dual specificity mitogen-activated protein kinase kinase 6 [K04432; EC 2.7.12.2]
P38mapk (114351925): mitogen-activated protein kinase p38b-like isoform X1 [K04441; EC 2.7.11.24]
114361148: gamma-aminobutyric acid receptor alpha-like [K05175]
114352713: gamma-aminobutyric acid receptor subunit beta-like [K05181]
rdl1 (114352725): gamma-aminobutyric acid receptor subunit beta-like isoform X1 [K05181]
Lcch3 (114361145): gamma-aminobutyric acid receptor subunit beta-like [K05181]
Cad99C (114365945): cadherin-99C [K16500]
114351280: uncharacterized protein LOC114351280 [K21877]
Sans (114354796): Usher syndrome type-1G protein homolog [K21878]
ck (114349646): myosin-VIIa [K10359]
114355869: myosin-VIIa-like [K10359]
Myo61F (114352422): unconventional myosin IC isoform X1 [K10356]
114354788: LOW QUALITY PROTEIN: unconventional myosin-Ia [K10356]
Myo31DF (114361721): unconventional myosin ID [K10356]
Tmhs (114356168): LHFPL tetraspan subfamily member 3 protein [K23893]
114362017: LHFPL tetraspan subfamily member 2 protein [K23893]
114352377: uncharacterized protein LOC114352377 [K23907]
114352984: transmembrane channel-like protein 3 [K21988]
114354848: transmembrane channel-like protein 7 isoform X1 [K21988]
Tmc (114365327): transmembrane channel-like protein 3 [K21988]
114358198: calcium and integrin-binding family member 3 [K23837]
ds (114363932): protein dachsous [K16507]
ft (114355497): cadherin-related tumor suppressor [K16669]
114366709: angiomotin-like protein 2 [K06104]
Patj (114349863): patj homolog [K06095]
sdt (114363857): uncharacterized protein LOC114363857 isoform X1 [K06091]
Gug (114357529): arginine-glutamic acid dipeptide repeats protein [K05628]
kug (114356360): LOW QUALITY PROTEIN: fat-like cadherin-related tumor suppressor homolog [K16506]
114365785: protein enabled-like [K05746]
stan (114358900): protocadherin-like wing polarity protein stan [K04600]
Vang (114361792): vang-like protein 1 [K04510]
114356821: protein prickle-like [K04511]
114364653: disheveled-associated activator of morphogenesis 1 isoform X1 [K04512]
